[NiFe] hydrogenase maturation in Vibrio furnissii

Class: Protein modification. Proteins placed by automatic annotation (unreviewed entries).

Member. Genes: AMR76_17375 (A0A0Q2SB22)
  C-terminal L-cysteinyl-[HypE protein] + carbamoyl phosphate + ATP + H2O = C-terminal S-carboxamide-L-cysteinyl-[HypE protein] + AMP + phosphate + diphosphate + H(+) [RHEA:55636]
